A KEGG organism pathway
Organism: Aspergillus fischeri (Eukaryotes > Fungi > Ascomycetes > Eurotiomycetes)
Projected from a reference pathway through KEGG orthologs, so not all of it need apply to this organism.

Reaction sequence 1 (genes listed for only part of it)
Step 1: Lycopene => 3,4-Dehydrolycopene. Reaction R07518. No gene is listed for this step.
Step 2: 3,4-Dehydrolycopene => Torulene. Reaction R10508. No gene is listed for this step.
Step 3: Torulene => 4'-Apo-beta,psi-caroten-4'-al. Torulene + Oxygen <=> 4'-Apo-beta,psi-caroten-4'-al + 3-Methyl-2-butenal (R09782, EC 1.13.11.59). Catalysed by torulene dioxygenase: NFIA_008020, NFIA_089590.
Step 4: 4'-Apo-beta,psi-caroten-4'-al => Neurosporaxanthin. 4'-Apo-beta,psi-caroten-4'-al + NAD+ + H2O <=> Neurosporaxanthin + NADH + H+ (R09783, EC 1.2.1.82). Catalysed by beta-apo-4'-carotenal oxygenase: NFIA_102870.

Name of this pathway: Carotenoid biosynthesis - Aspergillus fischeri
KEGG pathway nfi00906
Class: Metabolism > Metabolism of terpenoids and polyketides
